A KEGG organism pathway
Organism: Anabaena sp. WA102 (Prokaryotes > Bacteria > Cyanobacteriota > Anabaena)
Genes are placed on KEGG's reference pathway by orthology. The organism may not use every step.

[Reactions]
Phosphatidate => CDP-diacylglycerol. CTP + Phosphatidate <=> Diphosphate + CDP-diacylglycerol (R01799, EC 2.7.7.41). Catalysed by phosphatidate cytidylyltransferase: AA650_10780.
1,2-Diacyl-sn-glycerol => Phosphatidate. ATP + 1,2-Diacyl-sn-glycerol <=> ADP + Phosphatidate (R02240, EC 2.7.1.107). Catalysed by diacylglycerol kinase (ATP): AA650_04760.
sn-Glycero-3-phosphocholine => sn-Glycerol 3-phosphate + Choline. sn-Glycero-3-phosphocholine + H2O <=> Choline + sn-Glycerol 3-phosphate (R01030, EC 3.1.4.46). Catalysed by glycerophosphoryl diester phosphodiesterase: AA650_14445, AA650_20260.
sn-Glycerol 3-phosphate <=> Glycerone phosphate. sn-Glycerol 3-phosphate + NAD+ <=> Glycerone phosphate + NADH + H+ (R00842, EC 1.1.1.94). Catalysed by glycerol-3-phosphate dehydrogenase (NAD(P)+): AA650_20765.
1-Acyl-sn-glycerol 3-phosphate => Phosphatidate. Phosphatidate + CoA <=> 1-Acyl-sn-glycerol 3-phosphate + Acyl-CoA (R02241, EC 2.3.1.51). Catalysed by 1-acyl-sn-glycerol-3-phosphate acyltransferase: AA650_10570.
sn-Glycerol 3-phosphate <=> Glycerone phosphate. sn-Glycerol 3-phosphate + NADP+ <=> Glycerone phosphate + NADPH + H+ (R00844, EC 1.1.1.94). Catalysed by glycerol-3-phosphate dehydrogenase (NAD(P)+): AA650_20765.
sn-Glycerol 3-phosphate => 1-Acyl-sn-glycerol 3-phosphate. Acyl phosphate + sn-Glycerol 3-phosphate <=> 1-Acyl-sn-glycerol 3-phosphate + Orthophosphate (R12241, EC 2.3.1.275). Catalysed by acyl phosphate:glycerol-3-phosphate acyltransferase: AA650_03725.
sn-Glycero-3-phosphoethanolamine => Ethanolamine + sn-Glycerol 3-phosphate. sn-Glycero-3-phosphoethanolamine + H2O <=> Ethanolamine + sn-Glycerol 3-phosphate (R01470, EC 3.1.4.46). Catalysed by glycerophosphoryl diester phosphodiesterase: AA650_14445, AA650_20260.
CDP-diacylglycerol => Phosphatidylglycerophosphate. CDP-diacylglycerol + sn-Glycerol 3-phosphate <=> CMP + Phosphatidylglycerophosphate (R01801, EC 2.7.8.5). Catalysed by CDP-diacylglycerol---glycerol-3-phosphate 3-phosphatidyltransferase: AA650_07975.

[Compounds on the reference map, across all species]
Acyl-CoA; L-Serine; Acetaldehyde; sn-Glycerol 3-phosphate; Glycerone phosphate; Choline; Phosphatidylcholine; Ethanolamine; CDP-diacylglycerol; CDP-choline; Phosphatidylglycerol; Ethanolamine phosphate; Phosphatidylethanolamine; Phosphatidate; CDP-glycerol; CDP-ethanolamine; Choline phosphate; sn-Glycerol 1-phosphate; 1,2-Diacyl-sn-glycerol; sn-Glycero-3-phosphocholine; 1-Acyl-sn-glycerol 3-phosphate; 1-Phosphatidyl-D-myo-inositol; N-Methylethanolamine phosphate; sn-Glycero-3-phosphoethanolamine; Phosphatidyl-N-methylethanolamine; Acetylcholine; Phosphatidylserine; Acylglycerone phosphate; 1-Acylglycerophosphoinositol; L-Serine-phosphoethanolamine; Phosphatidylglycerophosphate; 2-Acyl-sn-glycerol 3-phosphate; 1-Acyl-sn-glycero-3-phosphocholine; 2-Acyl-sn-glycero-3-phosphocholine; Phosphatidyl-N-dimethylethanolamine; 1-Acyl-sn-glycero-3-phosphoethanolamine; 3-(O-Geranylgeranyl)-sn-glycerol 1-phosphate; 2,3-Bis-(O-geranylgeranyl)-sn-glycerol 1-phosphate; 2-Acyl-sn-glycero-3-phosphoethanolamine; 2-Acyl-sn-glycero-3-phosphoserine; Aminoacyl-phosphatidylglycerol; Cardiolipin; Triethanolamine; Diethanolamine; Phosphodimethylethanolamine; CDP-2,3-bis-(O-geranylgeranyl)-sn-glycerol; 1-Acyl-sn-glycero-3-phosphoserine; 1-Acyl-sn-glycero-3-phosphoglycerol; Monolysocardiolipin; Diacylglycerylhomoserine; Diacylglyceryl-N,N,N-trimethylhomoserine; 2,3-Bis-(O-geranylgeranyl)-sn-glycero-1-phospho-L-serine; 2,3-Bis-(O-phytanyl)-sn-glycerol 1-phosphate; Heptaprenylglyceryl phosphate; Heptaprenylglycerol; Diacetylheptaprenylglycerol

This pathway is Glycerophospholipid metabolism - Anabaena sp. WA102.
KEGG pathway awa00564
Class: Metabolism > Lipid metabolism

[Related pathways]
Glycolysis / Gluconeogenesis; Glycine, serine and threonine metabolism; Glycerolipid metabolism; Inositol phosphate metabolism; Pyruvate metabolism
